Polypeptide chain elongation in Blautia argi

Class: Protein biosynthesis. Proteins placed by automatic annotation (unreviewed entries).

Other members. Genes: efp (DQQ01_04235, A0A2Z4U9D8)
